# RNA processing > messenger ribonucleoprotein particle (mRNP) > mRNP export > TREX-2 mRNP trafficking complex

Organism: Cyanidioschyzon merolae
Source: MapMan bin assignment (Mercator4 X4, Ensembl Plants 39)

RNA processing > messenger ribonucleoprotein particle (mRNP) > mRNP export > TREX-2 mRNP trafficking complex > GANP/SAC3 scaffold component (1):
CYME_CMA130C

RNA processing > messenger ribonucleoprotein particle (mRNP) > mRNP export > TREX-2 mRNP trafficking complex > PCID2/Thp1 component (1):
- CYME_CMR046C (similar to COP9 signalosome subunit Csn12)

Identifier: 16.9.1.2
Parent bin: RNA processing > messenger ribonucleoprotein particle (mRNP) > mRNP export
Child terms with annotated genes: RNA processing > messenger ribonucleoprotein particle (mRNP) > mRNP export > TREX-2 mRNP trafficking complex > GANP/SAC3 scaffold component (1); RNA processing > messenger ribonucleoprotein particle (mRNP) > mRNP export > TREX-2 mRNP trafficking complex > PCID2/Thp1 component (1)
